One subsystem of EMBL GEMs Tolypothrix bouteillei VB521301, a genome-scale metabolic model of Tolypothrix bouteillei VB521301: 34 reactions and 15 genes.
The model file names no subsystems; reactions are grouped by the subsystem or pathway that their identifiers have in BiGG, VMH, KEGG or MetaCyc, so a group may be only a fragment of its pathway.

1. Acetyl-CoA carboxylase, EC 6.4.1.2
   Acetyl-CoA + ATP + Bicarbonate → ADP + H+ + Malonyl-CoA + Phosphate  (cytosol)

2. Malonyl-CoA-ACP transacylase, EC 2.3.1.86
   Acyl carrier protein + Malonyl-CoA ⇌ CoA + Malonyl-[acyl-carrier protein]  (cytosol)
   Genes: WP_038081209.1

3. Beta-ketoacyl-ACP synthase, EC 2.3.1.86
   Acetyl-ACP + H+ + Malonyl-[acyl-carrier protein] → Acyl carrier protein + Acetoacetyl-ACP + CO2  (cytosol)
   Genes: WP_038081074.1 or WP_038081241.1 or WP_038084136.1 or WP_038091384.1 or WP_082051909.1 or (WP_038084136.1 and WP_038091384.1)

4. Acetyl-CoA ACP transacylase, EC 2.3.1.86
   Acyl carrier protein + Acetyl-CoA ⇌ Acetyl-ACP + CoA  (cytosol)
   Genes: WP_038081074.1 or WP_038084136.1 or WP_038087285.1 or WP_038091384.1 or WP_082051909.1 or (WP_038081074.1 and WP_038091387.1)

5. Beta-ketoacyl-ACP synthase (2), EC 2.3.1.180
   Acetyl-CoA + H+ + Malonyl-[acyl-carrier protein] → Acetoacetyl-ACP + CO2 + CoA  (cytosol)
   Genes: WP_038081074.1 or WP_038084136.1 or WP_038087285.1 or WP_038091384.1 or (WP_038084136.1 and WP_038091384.1)

6. 3-hydroxy-myristoyl-ACP synthesis
   Dodecanoyl-ACP (n-C12:0ACP) + 2 H+ + Malonyl-[acyl-carrier protein] + NADPH → (R)-3-Hydroxytetradecanoyl-[acyl-carrier protein] + Acyl carrier protein + CO2 + NADP+  (cytosol)
   Genes: (WP_038085602.1 and WP_082051909.1) or (WP_038076843.1 and WP_038084136.1 and WP_038091384.1) or (WP_038084136.1 and WP_038090995.1 and WP_038091384.1) or (WP_038084136.1 and WP_038091384.1 and WP_038092448.1)

7. Malonyl-ACP decarboxylase, EC 4.1.1.87
   H+ + Malonyl-[acyl-carrier protein] → Acetyl-ACP + CO2  (cytosol)
   Genes: WP_038081074.1 or WP_038084136.1 or WP_038091384.1 or WP_082051909.1

8. Acyl-CoA dehydrogenase (butanoyl-CoA), EC 1.3.99.3
   Butanoyl-CoA + FAD ⇌ Crotonoyl-CoA + FADH2  (cytosol)
   Genes: WP_038083710.1 or WP_050045585.1

9. Acyl-CoA dehydrogenase (hexanoyl-CoA), EC 1.3.99.3
   FAD + Hexanoyl-CoA (n-C6:0CoA) ⇌ FADH2 + Trans-Hex-2-enoyl-CoA  (cytosol)
   Genes: WP_038083710.1 or WP_050045585.1

10. 3-hydroxyacyl-CoA dehydratase (3-hydroxyhexanoyl-CoA), EC 4.2.1.74
   (S)-3-Hydroxyhexanoyl-CoA ⇌ H2O + Trans-Hex-2-enoyl-CoA  (cytosol)

11. Acyl-CoA dehydrogenase (octanoyl-CoA), EC 1.3.99.3
   FAD + Octanoyl-CoA (n-C8:0CoA) ⇌ FADH2 + Trans-Oct-2-enoyl-CoA  (cytosol)
   Genes: WP_038083710.1

12. 3-hydroxyacyl-CoA dehydratase (3-hydroxyoctanoyl-CoA), EC 4.2.1.74
   (S)-3-Hydroxyoctanoyl-CoA ⇌ H2O + Trans-Oct-2-enoyl-CoA  (cytosol)

13. Acyl-CoA dehydrogenase (decanoyl-CoA), EC 1.3.99.3
   Decanoyl-CoA (n-C10:0CoA) + FAD ⇌ Trans-Dec-2-enoyl-CoA + FADH2  (cytosol)
   Genes: WP_038083710.1

14. 3-hydroxyacyl-CoA dehydratase (3-hydroxydecanoyl-CoA), EC 4.2.1.74
   (S)-3-Hydroxydecanoyl-CoA ⇌ Trans-Dec-2-enoyl-CoA + H2O  (cytosol)

15. Acyl-CoA dehydrogenase (dodecanoyl-CoA), EC 1.3.99.3
   Dodecanoyl-CoA (n-C12:0CoA) + FAD → Trans-Dodec-2-enoyl-CoA + FADH2  (cytosol)
   Genes: WP_038083710.1

16. 3-hydroxyacyl-CoA dehydratase (3-hydroxydodecanoyl-CoA), EC 4.2.1.74
   (S)-3-Hydroxydodecanoyl-CoA ⇌ Trans-Dodec-2-enoyl-CoA + H2O  (cytosol)

17. Acyl-CoA dehydrogenase (tetradecanoyl-CoA), EC 1.3.99.3
   FAD + Tetradecanoyl-CoA (n-C14:0CoA) ⇌ FADH2 + Trans-Tetradec-2-enoyl-CoA  (cytosol)
   Genes: WP_038083710.1

18. 3-cis-2-trans-enoyl-CoA isomerase, EC 5.3.3.8
   Tetradecenoyl-CoA (n-C14:1CoA) ⇌ Trans-Tetradec-2-enoyl-CoA  (cytosol)
   Genes: WP_038074635.1

19. 3-hydroxyacyl-CoA dehydratase (3-hydroxytetradecanoyl-CoA), EC 4.2.1.74
   (S)-3-Hydroxytetradecanoyl-CoA ⇌ H2O + Trans-Tetradec-2-enoyl-CoA  (cytosol)

20. Acyl-CoA dehydrogenase (hexadecanoyl-CoA), EC 1.3.99.3
   FAD + Palmitoyl-CoA (n-C16:0CoA) ⇌ FADH2 + Trans-Hexadec-2-enoyl-CoA  (cytosol)
   Genes: WP_038083710.1

21. 3-cis-2-trans-enoyl-CoA isomerase, EC 5.3.3.8
   Hexadecenoyl-CoA (n-C16:1CoA) ⇌ Trans-Hexadec-2-enoyl-CoA  (cytosol)
   Genes: WP_038074635.1

22. Acyl-CoA dehydrogenase (octadecanoyl-CoA)
   FAD + Stearoyl-CoA (n-C18:0CoA) ⇌ FADH2 + Trans-Octadec-2-enoyl-CoA  (cytosol)
   Genes: WP_038083710.1

23. 3-cis-2-trans-enoyl-CoA isomerase, EC 5.3.3.8
   Octadecenoyl-CoA (n-C18:1CoA) ⇌ Trans-Octadec-2-enoyl-CoA  (cytosol)
   Genes: WP_038074635.1

24. 3-hydroxyacyl-CoA dehydrogenase (3-oxohexanoyl-CoA), EC 1.1.1.35
   (S)-3-Hydroxyhexanoyl-CoA + NAD+ → 3-Oxohexanoyl-CoA + H+ + NADH  (cytosol)
   Genes: WP_038074635.1

25. 3-hydroxyacyl-CoA dehydrogenase (3-oxooctanoyl-CoA), EC 1.1.1.35
   (S)-3-Hydroxyoctanoyl-CoA + NAD+ → 3-Oxooctanoyl-CoA + H+ + NADH  (cytosol)
   Genes: WP_038074635.1

26. 3-hydroxyacyl-CoA dehydrogenase (3-oxodecanoyl-CoA), EC 1.1.1.35
   (S)-3-Hydroxydecanoyl-CoA + NAD+ → 3-Oxodecanoyl-CoA + H+ + NADH  (cytosol)
   Genes: WP_038074635.1

27. 3-hydroxyacyl-CoA dehydrogenase (3-oxododecanoyl-CoA), EC 1.1.1.35
   (S)-3-Hydroxydodecanoyl-CoA + NAD+ → 3-Oxododecanoyl-CoA + H+ + NADH  (cytosol)
   Genes: WP_038074635.1

28. 3-hydroxyacyl-CoA dehydrogenase (3-oxotetradecanoyl-CoA), EC 1.1.1.35
   (S)-3-Hydroxytetradecanoyl-CoA + NAD+ → 3-Oxotetradecanoyl-CoA + H+ + NADH  (cytosol)
   Genes: WP_038074635.1

29. 3-hydroxyacyl-CoA dehydrogenase (acetoacetyl-CoA), EC 1.1.1.35
   Acetoacetyl-CoA + H+ + NADH ⇌ (S)-3-Hydroxybutanoyl-CoA + NAD+  (cytosol)

30. 3-hydroxyacyl-CoA dehydrogenase (acetoacetyl-CoA), EC 1.1.1.35
   (S)-3-Hydroxybutanoyl-CoA + NAD+ → Acetoacetyl-CoA + H+ + NADH  (cytosol)
   Genes: WP_038074635.1

31. 3-hydroxyacyl-CoA dehydrogenase (3-oxohexadecanoyl-CoA), EC 1.1.1.35
   3-Oxohexadecanoyl-CoA + H+ + NADH ⇌ (S)-3-Hydroxyhexadecanoyl-CoA + NAD+  (cytosol)

32. 3-hydroxyacyl-CoA dehydrogenase (3-oxohexadecanoyl-CoA), EC 1.1.1.35
   (S)-3-Hydroxyhexadecanoyl-CoA + NAD+ → 3-Oxohexadecanoyl-CoA + H+ + NADH  (cytosol)
   Genes: WP_038074635.1

33. 3-hydroxyacyl-CoA dehydrogenase (3-oxooctadecanoyl-CoA), peroxisomal, EC 1.1.1.35
   3-Oxooctadecanoyl-CoA + H+ + NADH ⇌ (S)-3-Hydroxyoctadecanoyl-CoA + NAD+  (cytosol)

34. 3-hydroxyacyl-CoA dehydrogenase (3-oxooctadecanoyl-CoA), EC 1.1.1.35
   (S)-3-Hydroxyoctadecanoyl-CoA + NAD+ → 3-Oxooctadecanoyl-CoA + H+ + NADH  (cytosol)
   Genes: WP_038074635.1

Genes: WP_038083710.1, WP_050045585.1, WP_038081074.1, WP_038084136.1, WP_038087285.1, WP_038091384.1, WP_082051909.1, WP_038091387.1, WP_038074635.1, WP_038081241.1, WP_038085602.1, WP_038076843.1, WP_038090995.1, WP_038092448.1, WP_038081209.1

Subsystem: Membrane Lipid Metabolism